Organism: Paraburkholderia piptadeniae. Proteins placed by automatic annotation (unreviewed entries).

Member: 3-hydroxyisobutyrate dehydrogenase (EC 1.1.1.31). Genes: mmsB (BN2476_1270007, A0A1N7SW19)
  3-hydroxy-2-methylpropanoate + NAD(+) = 2-methyl-3-oxopropanoate + NADH + H(+) [RHEA:17681]

Pathway: L-valine degradation (amino-acid degradation) in Paraburkholderia piptadeniae.
